Starch and sucrose metabolism in Francisella opportunistica
Subsystem of 2016519.3 (emmamglass/ProbioticsAndWomensHealth), a genome-scale metabolic model of Francisella opportunistica. It holds 7 reactions and 8 genes.
The model file names no subsystems; reactions are grouped by the subsystem or pathway that their identifiers have in BiGG, VMH, KEGG or MetaCyc, so a group may be only a fragment of its pathway.
Gene identifiers with a prefix, such as frm:BBG19_1278, appear to be sequence matches in KEGG and can belong to other species.

1. 1,4-alpha-D-Glucan:orthophosphate alpha-D-glucosyltransferase (rxn31426_c), EC 2.4.1.1
   Glucose-1-phosphate + Amylose ⇌ Starch + Phosphate  (cytosol)
   Genes: frm:BBG19_1278 or frm:BBG19_1284 or frm:BBG19_1279

2. Adenosine Diphosphate Glucose Pyrophosphorylase (rxn19776_c), EC 2.7.7.27
   ATP + Glucose-1-phosphate → ADPglucose + PPi  (cytosol)
   Genes: frm:BBG19_1281

3. Hexokinase (rxn38344_c), EC 2.7.1.1, 2.7.1.4
   FRUCTOSE + ATP ⇌ ADP + H+ + 6-O-phosphonato-beta-D-fructofuranose  (cytosol)
   Genes: frm:BBG19_1183

4. D-Glucoside glucohydrolase (rxn06403_c), EC 3.2.1.21
   D-Glucoside + H2O ⇌ ROH + D-Glucose  (cytosol)
   Genes: lxy:O159_27230

5. Alpha,Alpha-Trehalase (Vacuolar) (rxn30442_c), EC 3.2.1.28
   TRHL + H2O ⇌ 2 D-Glucose  (cytosol)
   Genes: frm:BBG19_0464

6. Cellobiose Glucohydrolase (rxn33580_c), EC 3.2.1.21
   CELB + H2O ⇌ 2 beta-D-Glucose  (cytosol)
   Genes: lxy:O159_27230

7. beta-D-Glucose 1-phosphate 1,6-phosphomutase (rxn01967_c), EC 5.4.2.6
   beta-D-Glucose 1-phosphate ⇌ beta-D-Glucose 6-phosphate  (cytosol)
   Genes: rbc:BN938_1177

Genes: frm:BBG19_1278, frm:BBG19_1284, frm:BBG19_1279, frm:BBG19_1281, frm:BBG19_1183, lxy:O159_27230, rbc:BN938_1177, frm:BBG19_0464